Tetrahydrofolate interconversion in Martinezella leucaenae

Class: One-carbon metabolism. Proteins placed by automatic annotation (unreviewed entries).

Member: glycine hydroxymethyltransferase (EC 2.1.2.1); D-alanine 2-hydroxymethyltransferase (EC 2.1.2.7). Genes: glyA (GGE60_004286, A0A7W7ELN7)
  (6R)-5,10-methylene-5,6,7,8-tetrahydrofolate + glycine + H2O = (6S)-5,6,7,8-tetrahydrofolate + L-serine [RHEA:15481]
  (6R)-5,10-methylene-5,6,7,8-tetrahydrofolate + D-alanine + H2O = 2-methylserine + (6S)-5,6,7,8-tetrahydrofolate [RHEA:10064]
Member: methylenetetrahydrofolate reductase (NADH) (EC 1.5.1.54); methylenetetrahydrofolate reductase [NAD(P)H] (EC 1.5.1.20). Genes: GGE60_003121 (A0A7W6ZUK9), GGE60_003292 (A0A7W6ZW05)
  (6S)-5-methyl-5,6,7,8-tetrahydrofolate + NAD(+) = (6R)-5,10-methylene-5,6,7,8-tetrahydrofolate + NADH + H(+) [RHEA:19821]
Member: formate--tetrahydrofolate ligase (EC 6.3.4.3). Genes: fhs (GGE60_000121, A0A7W6ZNX1)
  (6S)-5,6,7,8-tetrahydrofolate + formate + ATP = (6R)-10-formyltetrahydrofolate + ADP + phosphate [RHEA:20221]
